Protein modification > phosphorylation > TKL protein kinase superfamily > protein kinase (LRK10-1-like)
Vaccinium macrocarpon, MapMan bin assignment (PLAZA 5.0)

Identifier: 18.4.1.20
Parent bin: Protein modification > phosphorylation > TKL protein kinase superfamily

Genes assigned to this bin (10):
- vmacro01221
- vmacro01395
- vmacro05532
- vmacro10585
- vmacro10586
- vmacro10589
- vmacro10592
- vmacro10595
- vmacro16438
- vmacro18067
